MapMan bin: Cell cycle organisation > DNA replication > elongation > DNA polymerase delta complex > component POLD1
Species: Oryza brachyantha
Database: MapMan bin assignment (PLAZA 5.0)
Identifier: 13.2.3.2.1
Parent bin: Cell cycle organisation > DNA replication > elongation > DNA polymerase delta complex

Genes assigned to this bin (1):
- LOC102702420 (DNA polymerase delta catalytic subunit)
